Organism: Toxoplasma gondii ME49. Proteins placed by automatic annotation (unreviewed entries).

Sub-pathway: L-serine from 3-phospho-D-glycerate
Step 1 of 3: phosphoglycerate dehydrogenase (EC 1.1.1.95). Genes: TGME49_239820 (A0A125YMY9)
  (2R)-3-phosphoglycerate + NAD(+) = 3-phosphooxypyruvate + NADH + H(+) [RHEA:12641]
Step 2 of 3: phosphoserine transaminase (EC 2.6.1.52). Genes: TGME49_218780 (S8EN29)
  O-phospho-L-serine + 2-oxoglutarate = 3-phosphooxypyruvate + L-glutamate [RHEA:14329]

Pathway: L-serine biosynthesis (amino-acid biosynthesis) in Toxoplasma gondii ME49.
